Cell division > cytokinesis > cell-plate formation > alpha-AURORA kinase activator (TPXL2/3)
Spirodela polyrhiza, MapMan bin assignment (MapMan store resource 545)

Identifier: 13.4.2.2
Parent bin: Cell division > cytokinesis > cell-plate formation

Genes assigned to this bin (2):
- spipo14g0047600
- spipo1g0093000
